Organism: Sitta europaea. Proteins placed by automatic annotation (unreviewed entries).

Member: 3-hydroxyacyl-[acyl-carrier-protein] dehydratase (EC 4.2.1.59); 3-oxoacyl-[acyl-carrier-protein] reductase (EC 1.1.1.100); beta-ketoacyl-[acyl-carrier-protein] synthase I (EC 2.3.1.41); [acyl-carrier-protein] S-malonyltransferase (EC 2.3.1.39); enoyl-[acyl-carrier-protein] reductase (NADPH, Re-specific) (EC 1.3.1.39); enoyl-[acyl-carrier-protein] reductase (EC 1.3.1.104); oleoyl-[acyl-carrier-protein] hydrolase (EC 3.1.2.14); [acyl-carrier-protein] S-acetyltransferase (EC 2.3.1.38). Genes: Fasn (SITEUR_R14732, A0A7L1VM76)
  a (3R)-hydroxyacyl-[ACP] = a (2E)-enoyl-[ACP] + H2O [RHEA:13097]
  (3R)-hydroxydecanoyl-[ACP] = (2E)-decenoyl-[ACP] + H2O [RHEA:41860]
  a (3R)-hydroxyacyl-[ACP] + NADP(+) = a 3-oxoacyl-[ACP] + NADPH + H(+) [RHEA:17397]
  a fatty acyl-[ACP] + malonyl-[ACP] + H(+) = a 3-oxoacyl-[ACP] + holo-[ACP] + CO2 [RHEA:22836]
  holo-[ACP] + malonyl-CoA = malonyl-[ACP] + CoA [RHEA:41792]
  octanoyl-[ACP] + malonyl-[ACP] + H(+) = 3-oxodecanoyl-[ACP] + holo-[ACP] + CO2 [RHEA:41852]
  dodecanoyl-[ACP] + malonyl-[ACP] + H(+) = 3-oxotetradecanoyl-[ACP] + holo-[ACP] + CO2 [RHEA:41884]
  tetradecanoyl-[ACP] + malonyl-[ACP] + H(+) = 3-oxohexadecanoyl-[ACP] + holo-[ACP] + CO2 [RHEA:41900]
  hexanoyl-[ACP] + malonyl-[ACP] + H(+) = 3-oxooctanoyl-[ACP] + holo-[ACP] + CO2 [RHEA:41836]
  decanoyl-[ACP] + malonyl-[ACP] + H(+) = 3-oxododecanoyl-[ACP] + holo-[ACP] + CO2 [RHEA:41868]
  butanoyl-[ACP] + malonyl-[ACP] + H(+) = 3-oxohexanoyl-[ACP] + holo-[ACP] + CO2 [RHEA:41820]
  a 2,3-saturated acyl-[ACP] + NADP(+) = a (2E)-enoyl-[ACP] + NADPH + H(+) [RHEA:22564]
  (3R)-hydroxyhexadecanoyl-[ACP] = (2E)-hexadecenoyl-[ACP] + H2O [RHEA:41908]
  (3R)-hydroxydodecanoyl-[ACP] = (2E)-dodecenoyl-[ACP] + H2O [RHEA:41876]
  (3R)-hydroxybutanoyl-[ACP] = (2E)-butenoyl-[ACP] + H2O [RHEA:41808]
  (3R)-hydroxyoctanoyl-[ACP] = (2E)-octenoyl-[ACP] + H2O [RHEA:41844]
  (3R)-hydroxytetradecanoyl-[ACP] = (2E)-tetradecenoyl-[ACP] + H2O [RHEA:41892]
  3-oxohexadecanoyl-[ACP] + NADPH + H(+) = (3R)-hydroxyhexadecanoyl-[ACP] + NADP(+) [RHEA:41904]
  (3R)-hydroxyhexanoyl-[ACP] = (2E)-hexenoyl-[ACP] + H2O [RHEA:41828]
  3-oxodecanoyl-[ACP] + NADPH + H(+) = (3R)-hydroxydecanoyl-[ACP] + NADP(+) [RHEA:41856]
  3-oxohexanoyl-[ACP] + NADPH + H(+) = (3R)-hydroxyhexanoyl-[ACP] + NADP(+) [RHEA:41824]
  hexadecanoyl-[ACP] + malonyl-[ACP] + H(+) = 3-oxooctadecanoyl-[ACP] + holo-[ACP] + CO2 [RHEA:41916]
  (2E)-butenoyl-[ACP] + NADPH + H(+) = butanoyl-[ACP] + NADP(+) [RHEA:41812]
  3-oxooctanoyl-[ACP] + NADPH + H(+) = (3R)-hydroxyoctanoyl-[ACP] + NADP(+) [RHEA:41840]
  3-oxobutanoyl-[ACP] + NADPH + H(+) = (3R)-hydroxybutanoyl-[ACP] + NADP(+) [RHEA:41804]
  (2E)-octenoyl-[ACP] + NADPH + H(+) = octanoyl-[ACP] + NADP(+) [RHEA:41848]
  (3R)-hydroxyoctadecanoyl-[ACP] = (2E)-octadecenoyl-[ACP] + H2O [RHEA:41924]
  acetyl-[ACP] + malonyl-[ACP] + H(+) = 3-oxobutanoyl-[ACP] + holo-[ACP] + CO2 [RHEA:41800]
  3-oxotetradecanoyl-[ACP] + NADPH + H(+) = (3R)-hydroxytetradecanoyl-[ACP] + NADP(+) [RHEA:41888]
  (2E)-decenoyl-[ACP] + NADPH + H(+) = decanoyl-[ACP] + NADP(+) [RHEA:41864]
  (2E)-dodecenoyl-[ACP] + NADPH + H(+) = dodecanoyl-[ACP] + NADP(+) [RHEA:41880]
  3-oxododecanoyl-[ACP] + NADPH + H(+) = (3R)-hydroxydodecanoyl-[ACP] + NADP(+) [RHEA:41872]
  (2E)-octadecenoyl-[ACP] + NADPH + H(+) = octadecanoyl-[ACP] + NADP(+) [RHEA:41928]
  tetradecanoyl-[ACP] + H2O = tetradecanoate + holo-[ACP] + H(+) [RHEA:30123]
  (2E)-tetradecenoyl-[ACP] + NADPH + H(+) = tetradecanoyl-[ACP] + NADP(+) [RHEA:41896]
  holo-[ACP] + acetyl-CoA = acetyl-[ACP] + CoA [RHEA:41788]
  hexadecanoyl-[ACP] + H2O = hexadecanoate + holo-[ACP] + H(+) [RHEA:41932]
  (2E)-hexenoyl-[ACP] + NADPH + H(+) = hexanoyl-[ACP] + NADP(+) [RHEA:41832]
  (2E)-hexadecenoyl-[ACP] + NADPH + H(+) = hexadecanoyl-[ACP] + NADP(+) [RHEA:41912]
  3-oxooctadecanoyl-[ACP] + NADPH + H(+) = (3R)-hydroxyoctadecanoyl-[ACP] + NADP(+) [RHEA:41920]
Member: [acyl-carrier-protein] S-malonyltransferase (EC 2.3.1.39). Genes: Mcat (SITEUR_R11274, A0A7L1V8S2)
  holo-[ACP] + malonyl-CoA = malonyl-[ACP] + CoA [RHEA:41792]
Member: very-long-chain (3R)-3-hydroxyacyl-CoA dehydratase (EC 4.2.1.134). Genes: Hacd2 (SITEUR_R00324, A0A7L1UW14), Hacd4 (SITEUR_R14269, A0A7L1UY12), Hacd1 (SITEUR_R02439, A0A7L1V1P8), Hacd3 (SITEUR_R14526, A0A7L1VGL9)
  a very-long-chain (3R)-3-hydroxyacyl-CoA = a very-long-chain (2E)-enoyl-CoA + H2O [RHEA:45812]
  (3R)-hydroxyhexadecanoyl-CoA = (2E)-hexadecenoyl-CoA + H2O [RHEA:39159]

Pathway: fatty acid biosynthesis (lipid metabolism) in Sitta europaea.
